Calvin cycle

Organism: Oryza glumaepatula
Source: Plant Reactome R-OGU-1119519; GO: reductive pentose-phosphate cycle (GO:0019253)

Inferred computationally, by protein orthology, from the curated rice pathway; names of forms and residue numbers follow that pathway's proteins.

Parent pathway: Carbohydrate metabolism

Steps (the source gives no order; links and order are inferred where one step's product is used by another):

Step 1: Sedoheptulose-bisphosphatase
Inputs: H2O + D-sedoheptulose-1,7-bisphosphate
Outputs: Pi + D-sedoheptulose-7-phosphate
Takes place in: plastid stroma
Enzyme or catalyst: OGLUM04G04280, sedoheptulose-bisphosphatase activity (EC 3.1.3.37)
Where:
  D-sedoheptulose-1,7-bisphosphate = sedoheptulose 1,7-bisphosphate(4-)
  D-sedoheptulose-7-phosphate = sedoheptulose 7-phosphate(2-)
Followed by: step 2

Step 2: Transketolase
Inputs: D-glyceraldehyde-3-phosphate + D-sedoheptulose-7-phosphate
Outputs: D-ribose-5-phosphate + D-xylulose-5-phosphate
Takes place in: plastid stroma
Enzyme or catalyst: transketolase, transketolase activity (EC 2.2.1.1)
Where:
  D-glyceraldehyde-3-phosphate = glyceraldehyde 3-phosphate
  D-ribose-5-phosphate = aldehydo-D-ribose 5-phosphate
  transketolase = any of OGLUM06G02140, OGLUM04G05390
Followed by: step 12, step 3

Step 3: Ribose 5-phosphate epimerase
Inputs: D-ribose-5-phosphate
Outputs: D-ribulose-5-phosphate
Takes place in: plastid stroma
Enzyme or catalyst: Ribose-5-phosphate isomerase, ribose-5-phosphate isomerase activity (EC 5.3.1.6)
Where:
  Ribose-5-phosphate isomerase = any of OGLUM03G36000, OGLUM07G04390, OGLUM04G06900
Followed by: step 4

Step 4: Phosphoribulokinase
Inputs: D-ribulose-5-phosphate + ATP
Outputs: D-ribulose-1,5-bisphosphate + ADP
Takes place in: plastid stroma
Enzyme or catalyst: OGLUM02G29540, phosphoribulokinase activity (EC 2.7.1.19)
Where:
  D-ribulose-1,5-bisphosphate = D-ribose 1,5-bisphosphate
Followed by: step 5

Step 5: Ribulose-bisphosphate carboxylase
Inputs: D-ribulose-1,5-bisphosphate + CO2 + H2O
Outputs: 3PG + H+
Takes place in: plastid stroma
Enzyme or catalyst: ribulose bisphosphate carboxylase, ribulose-bisphosphate carboxylase activity (EC 4.1.1.39)
Where:
  3PG = 3-phosphonato-D-glycerate(3-)
  ribulose bisphosphate carboxylase = any of RBCS
Followed by: step 6

Step 6: 1,3-bisphospho-D-glycerate + ADP <=> 3-phosphoglycerate + ATP
Inputs: 3PG + ATP
Outputs: ADP + 1,3-Bisphospho-D-glycerate
Takes place in: plastid stroma
Enzyme or catalyst: phosphoglycerate kinase, phosphoglycerate kinase activity (EC 2.7.2.3)
Where:
  1,3-Bisphospho-D-glycerate = 3-phosphonato-D-glyceroyl phosphate(4-)
  phosphoglycerate kinase = any of OGLUM01G38290, OGLUM02G05130, OGLUM06G25420
Follows, from another pathway: D-glyceraldehyde 3-phosphate + NAD+ + orthophosphate <=> 1,3-bisphospho-D-glycerate + NADH + H+ [cytosol] (in Cytosolic glycolysis)
Followed by: step 7

Step 7: Glyceraldehyde-3-phosphate dehydrogenase (NAD(P)) (phosphorylating)
Inputs: 1,3-Bisphospho-D-glycerate + NAD(P)H
Outputs: D-glyceraldehyde-3-phosphate + NAD(P)+ + Pi
Takes place in: plastid stroma
Enzyme or catalyst: OGLUM04G14740, glyceraldehyde-3-phosphate dehydrogenase (phosphorylating, [NAD(P)+] ) activity (EC 1.2.1.59)
Where:
  NAD(P)H = any of NADH, NADPH
  NAD(P)+ = any of NAD+, NADP+
Follows, from another pathway: 1,3-bisphospho-D-glycerate + ADP <=> 3-phosphoglycerate + ATP [cytosol] (in Cytosolic glycolysis)
Followed by: step 2, step 8, step 9, step 11

Step 8: D-glyceraldehyde 3-phosphate <=> dihydroxyacetone phosphate
Inputs: D-glyceraldehyde-3-phosphate
Outputs: DHAP
Takes place in: plastid stroma
Enzyme or catalyst: Triosephosphate isomerase, triose-phosphate isomerase activity (EC 5.3.1.1)
Where:
  DHAP = glycerone phosphate(2-)
  Triosephosphate isomerase = any of OGLUM09G18240, OGLUM01G40790
Follows, from another pathway: Fructose 1,6-bisphosphate <=> dihydroxyacetone phosphate + glyceraldehyde 3-phosphate [cytosol] (in Cytosolic glycolysis)
Followed by: step 9

Step 9: Fructose 1,6-bisphosphate <=> dihydroxyacetone phosphate + glyceraldehyde 3-phosphate
Inputs: DHAP + D-glyceraldehyde-3-phosphate
Outputs: D-Fructose 1,6-bisphosphate
Takes place in: plastid stroma
Enzyme or catalyst: fructose-bisphospate aldolase, fructose-bisphosphate aldolase activity (EC 4.1.2.13)
Where:
  D-Fructose 1,6-bisphosphate = beta-D-fructofuranose 1,6-bisphosphate(4-)
  fructose-bisphospate aldolase = any of OGLUM06G10800, OGLUM01G01170, OGLUM06G21730, OGLUM01G45190, OGLUM05G16720, OGLUM08G01480, OGLUM03G27520
Follows, from another pathway: D-glyceraldehyde 3-phosphate + NAD+ + orthophosphate <=> 1,3-bisphospho-D-glycerate + NADH + H+ [cytosol] (in Cytosolic glycolysis)
Followed by: step 10

Step 10: Fructose-bisphosphatase
Inputs: D-Fructose 1,6-bisphosphate + H2O
Outputs: Fru(6)P + Pi
Takes place in: plastid stroma
Enzyme or catalyst: fructose-1,6-bisphosphatase, fructose 1,6-bisphosphate 1-phosphatase activity (EC 3.1.3.11)
Where:
  Fru(6)P = D-fructofuranose 6-phosphate(2-)
  fructose-1,6-bisphosphatase = any of OGLUM03G11770, OGLUM06G25130
Follows, from another pathway: Fructose 1,6-bisphosphate <=> dihydroxyacetone phosphate + glyceraldehyde 3-phosphate [cytosol] (in Cytosolic glycolysis)
Followed by: step 11

Step 11: Transketolase
Inputs: Fru(6)P + D-glyceraldehyde-3-phosphate
Outputs: D-xylulose-5-phosphate + D-erythrose-4-phosphate
Takes place in: plastid stroma
Enzyme or catalyst: transketolase, transketolase activity (EC 2.2.1.1)
Followed by: step 12

Step 12: ribulose phosphate 3-epimerase
Inputs: D-xylulose-5-phosphate
Outputs: D-ribulose-5-phosphate
Takes place in: plastid stroma
Enzyme or catalyst: ribulose-phosphate 3-epimerase, D-ribulose-phosphate 3-epimerase activity (EC 5.1.3.1)
Where:
  ribulose-phosphate 3-epimerase = any of OGLUM09G16220, OGLUM03G05030
Followed by: step 4

Genes (25): OGLUM01G01170, OGLUM01G38290, OGLUM01G40790, OGLUM01G45190, OGLUM02G05130, OGLUM02G29540, OGLUM03G05030, OGLUM03G11770, OGLUM03G27520, OGLUM03G36000, OGLUM04G04280, OGLUM04G05390, OGLUM04G06900, OGLUM04G14740, OGLUM05G16720, OGLUM06G02140, OGLUM06G10800, OGLUM06G21730, OGLUM06G25130, OGLUM06G25420, OGLUM07G04390, OGLUM08G01480, OGLUM09G16220, OGLUM09G18240, RBCS